Fatty acid beta-oxidation in Pseudomonas spelaei

Class: Lipid metabolism. Proteins placed by automatic annotation (unreviewed entries).

Member: enoyl-CoA hydratase (EC 4.2.1.17); 3-hydroxyacyl-CoA dehydrogenase (EC 1.1.1.35); 3-hydroxybutyryl-CoA epimerase (EC 5.1.2.3); Delta(3)-Delta(2)-enoyl-CoA isomerase (EC 5.3.3.8). Genes: fadB (GNF76_10020, A0A6I3WBE8)
  a (3S)-3-hydroxyacyl-CoA = a (2E)-enoyl-CoA + H2O [RHEA:16105]
  a (3S)-3-hydroxyacyl-CoA + NAD(+) = a 3-oxoacyl-CoA + NADH + H(+) [RHEA:22432]
  a 4-saturated-(3S)-3-hydroxyacyl-CoA = a (3E)-enoyl-CoA + H2O [RHEA:20724]
  (3S)-3-hydroxybutanoyl-CoA = (3R)-3-hydroxybutanoyl-CoA [RHEA:21760]
  a (3E)-enoyl-CoA = a 4-saturated (2E)-enoyl-CoA [RHEA:45228]
  a (3Z)-enoyl-CoA = a 4-saturated (2E)-enoyl-CoA [RHEA:45900]
Member: long-chain-acyl-CoA dehydrogenase (EC 1.3.8.8); medium-chain acyl-CoA dehydrogenase (EC 1.3.8.7). Genes: GNF76_16020 (A0A6I3WFG4), GNF76_27820 (A0A6I3WLA9)
  a long-chain 2,3-saturated fatty acyl-CoA + oxidized [electron-transfer flavoprotein] + H(+) = a long-chain (2E)-enoyl-CoA + reduced [electron-transfer flavoprotein] [RHEA:17721]
  a medium-chain 2,3-saturated fatty acyl-CoA + oxidized [electron-transfer flavoprotein] + H(+) = a medium-chain (2E)-enoyl-CoA + reduced [electron-transfer flavoprotein] [RHEA:14477]
Member: acetyl-CoA C-acyltransferase (EC 2.3.1.16). Genes: fadA (GNF76_10015, A0A6I3WBW7)
  an acyl-CoA + acetyl-CoA = a 3-oxoacyl-CoA + CoA [RHEA:21564]
Member: 3-hydroxyacyl-CoA dehydrogenase (EC 1.1.1.35). Genes: GNF76_10660 (A0A6I3W5H2)
  a (3S)-3-hydroxyacyl-CoA + NAD(+) = a 3-oxoacyl-CoA + NADH + H(+) [RHEA:22432]
Other members. Genes: GNF76_14370 (A0A6I3WG61)
